Glutamine biosynthesis in Ferriphaselus amnicola OYT1

Genome GCF_000974685.2 (Betaproteobacteria); 5 of 6 orthologous groups present.

- GlnA, Glutamine synthetase (COG0174; EC 6.3.1.2): OYT1_RS00305 (WP_062627220.1, 471 aa)
  L-glutamate + NH4(+) + ATP = L-glutamine + ADP + phosphate + H(+)
- GltB1, Glutamate synthase domain 1 (COG0067; EC 1.4.1.13): OYT1_RS01300 (WP_062625702.1, 1548 aa)
  2 L-glutamate + NADP(+) = L-glutamine + 2-oxoglutarate + NADPH + H(+)
- GltB2, Glutamate synthase domain 2 (COG0069; EC 1.4.1.13): OYT1_RS01300 (WP_062625702.1, 1548 aa)
  2 L-glutamate + NADP(+) = L-glutamine + 2-oxoglutarate + NADPH + H(+)
- GltB3, Glutamate synthase domain 3 (COG0070; EC 1.4.1.13): OYT1_RS01300 (WP_062625702.1, 1548 aa)
  2 L-glutamate + NADP(+) = L-glutamine + 2-oxoglutarate + NADPH + H(+)
- GltD, NADPH-dependent glutamate synthase small chain (COG0493; EC 1.4.1.13): OYT1_RS01295 (WP_062625703.1, 487 aa), OYT1_RS09360 (WP_062626103.1, 656 aa)
  2 L-glutamate + NADP(+) = L-glutamine + 2-oxoglutarate + NADPH + H(+)
Not found in this genome: GdhA (COG0334)
